# Valine, leucine and isoleucine biosynthesis - Camelina sativa (false flax)
KEGG pathway csat00290
Organism: Camelina sativa (false flax) (Eukaryotes > Plants > Eudicots > Mustard family)
Genes are placed on KEGG's reference pathway by orthology. The organism may not use every step.
Class: Metabolism > Amino acid metabolism

[Valine/isoleucine biosynthesis, pyruvate => valine / 2-oxobutanoate => isoleucine (module M00019, complete in this genome)]
1) Pyruvate => (S)-2-Acetolactate. (S)-2-Acetolactate + CO2 <=> 2 Pyruvate (R00226, EC 2.2.1.6). Catalysed by acetolactate synthase I/II/III large subunit: 104711352, 104780671, 104791075; acetolactate synthase I/III small subunit: 104700286, 104705918, 104735655, 104746770, 104749691, 104769892, 104786433.
2) (S)-2-Acetolactate <=> 3-Hydroxy-3-methyl-2-oxobutanoic acid (R05071, EC 1.1.1.86). Catalysed by ketol-acid reductoisomerase: 104712541, 104781772, 104792144.
3) 3-Hydroxy-3-methyl-2-oxobutanoic acid <=> (R)-2,3-Dihydroxy-3-methylbutanoate. (R)-2,3-Dihydroxy-3-methylbutanoate + NADP+ <=> 3-Hydroxy-3-methyl-2-oxobutanoic acid + NADPH + H+ (R04440, EC 1.1.1.86). Catalysed by ketol-acid reductoisomerase: 104712541, 104781772, 104792144.
Alternative to steps 2-3: (S)-2-Acetolactate => (R)-2,3-Dihydroxy-3-methylbutanoate. (R)-2,3-Dihydroxy-3-methylbutanoate + NADP+ <=> (S)-2-Acetolactate + NADPH + H+ (R04439, EC 1.1.1.86). Catalysed by ketol-acid reductoisomerase: 104712541, 104781772, 104792144.
4) (R)-2,3-Dihydroxy-3-methylbutanoate => 3-Methyl-2-oxobutanoic acid. (R)-2,3-Dihydroxy-3-methylbutanoate <=> 3-Methyl-2-oxobutanoic acid + H2O (R04441, EC 4.2.1.9). Catalysed by dihydroxy-acid dehydratase: 104746960, 104766349, 104789324.
5) 3-Methyl-2-oxobutanoic acid => L-Valine. L-Valine + 2-Oxoglutarate <=> 3-Methyl-2-oxobutanoic acid + L-Glutamate (R01214, EC 2.6.1.42). Catalysed by branched-chain amino acid aminotransferase: 104711489, 104727240, 104739613, 104739614, 104739616, 104742544, 104742545, 104744239, 104755218, 104755220, 104757397, 104757398, 104762765, 104768388, 104768401, 104777934, 104777936, 104780791, 104791194.
6) New starting compound: 2-Oxobutanoate => (S)-2-Aceto-2-hydroxybutanoate. Pyruvate + 2-Oxobutanoate <=> (S)-2-Aceto-2-hydroxybutanoate + CO2 (R08648, EC 2.2.1.6). Catalysed by acetolactate synthase I/II/III large subunit: 104711352, 104780671, 104791075; acetolactate synthase I/III small subunit: 104700286, 104705918, 104735655, 104746770, 104749691, 104769892, 104786433.
7) (S)-2-Aceto-2-hydroxybutanoate <=> (R)-3-Hydroxy-3-methyl-2-oxopentanoate (R05069, EC 1.1.1.86). Catalysed by ketol-acid reductoisomerase: 104712541, 104781772, 104792144.
8) (R)-3-Hydroxy-3-methyl-2-oxopentanoate <=> (R)-2,3-Dihydroxy-3-methylpentanoate. (R)-2,3-Dihydroxy-3-methylpentanoate + NADP+ <=> (R)-3-Hydroxy-3-methyl-2-oxopentanoate + NADPH + H+ (R05068, EC 1.1.1.86). Catalysed by ketol-acid reductoisomerase: 104712541, 104781772, 104792144.
9) (R)-2,3-Dihydroxy-3-methylpentanoate => (S)-3-Methyl-2-oxopentanoic acid. (R)-2,3-Dihydroxy-3-methylpentanoate <=> (S)-3-Methyl-2-oxopentanoic acid + H2O (R05070, EC 4.2.1.9). Catalysed by dihydroxy-acid dehydratase: 104746960, 104766349, 104789324.
10) (S)-3-Methyl-2-oxopentanoic acid => L-Isoleucine. L-Isoleucine + 2-Oxoglutarate <=> (S)-3-Methyl-2-oxopentanoic acid + L-Glutamate (R02199, EC 2.6.1.42). Catalysed by branched-chain amino acid aminotransferase: 104711489, 104727240, 104739613, 104739614, 104739616, 104742544, 104742545, 104744239, 104755218, 104755220, 104757397, 104757398, 104762765, 104768388, 104768401, 104777934, 104777936, 104780791, 104791194.

[Leucine biosynthesis, 2-oxoisovalerate => 2-oxoisocaproate (module M00432, complete in this genome)]
1) 3-Methyl-2-oxobutanoic acid + Acetyl-CoA => alpha-Isopropylmalate. alpha-Isopropylmalate + CoA <=> Acetyl-CoA + 3-Methyl-2-oxobutanoic acid + H2O (R01213, EC 2.3.3.13). Catalysed by 2-isopropylmalate synthase: 104702109, 104713032, 104740546, 104751274, 104756189, 104775966.
2) alpha-Isopropylmalate <=> (2R,3S)-3-Isopropylmalate. alpha-Isopropylmalate <=> 2-Isopropylmaleate + H2O (R03968, EC 4.2.1.33). Catalysed by 3-isopropylmalate/(R)-2-methylmalate dehydratase large subunit: 104719113, 104723857, 104732372; 3-isopropylmalate/(R)-2-methylmalate dehydratase small subunit: 104781804, 104782824, 104785047, 104788134, 104793240; 3-isopropylmalate/methylthioalkylmalate dehydratase small subunit: 104781808, 104782825, 104785046, 104788127, 104792177, 104793241. Then: (2R,3S)-3-Isopropylmalate <=> 2-Isopropylmaleate + H2O (R04001, EC 4.2.1.33). Catalysed by 3-isopropylmalate/(R)-2-methylmalate dehydratase large subunit: 104719113, 104723857, 104732372; 3-isopropylmalate/(R)-2-methylmalate dehydratase small subunit: 104781804, 104782824, 104785047, 104788134, 104793240; 3-isopropylmalate/methylthioalkylmalate dehydratase small subunit: 104781808, 104782825, 104785046, 104788127, 104792177, 104793241.
3) (2R,3S)-3-Isopropylmalate => 4-Methyl-2-oxopentanoate. (2R,3S)-3-Isopropylmalate + NAD+ <=> (2S)-2-Isopropyl-3-oxosuccinate + NADH + H+ (R04426, EC 1.1.1.85). Catalysed by 3-isopropylmalate dehydrogenase: 104703063, 104708352, 104713996, 104734767, 104752167; 3-isopropylmalate/methylthioalkylmalate dehydrogenase: 104735438, 104769651. Then: 4-Methyl-2-oxopentanoate + CO2 <=> (2S)-2-Isopropyl-3-oxosuccinate (R01652). Non-enzymatic.

[Isoleucine biosynthesis, pyruvate => 2-oxobutanoate (module M00535, partly present)]
1) Pyruvate => (R)-2-Methylmalate. Reaction R07399. No gene is listed for this step.
2) (R)-2-Methylmalate => 2-Methylmaleate. (R)-2-Methylmalate <=> 2-Methylmaleate + H2O (R03896, EC 4.2.1.35). Catalysed by 3-isopropylmalate/(R)-2-methylmalate dehydratase large subunit: 104719113, 104723857, 104732372; 3-isopropylmalate/(R)-2-methylmalate dehydratase small subunit: 104781804, 104782824, 104785047, 104788134, 104793240.
3) 2-Methylmaleate => D-erythro-3-Methylmalate. 2-Methylmaleate + H2O <=> D-erythro-3-Methylmalate (R03898, EC 4.2.1.35). Catalysed by 3-isopropylmalate/(R)-2-methylmalate dehydratase large subunit: 104719113, 104723857, 104732372; 3-isopropylmalate/(R)-2-methylmalate dehydratase small subunit: 104781804, 104782824, 104785047, 104788134, 104793240.
4) D-erythro-3-Methylmalate => 2-Oxobutanoate. 2-Oxobutanoate + CO2 + NADH + H+ <=> D-erythro-3-Methylmalate + NAD+ (R00994, EC 1.1.1.85). Catalysed by 3-isopropylmalate dehydrogenase: 104703063, 104708352, 104713996, 104734767, 104752167.

[Further reactions]
L-Threonine => 2-Oxobutanoate. L-Threonine <=> 2-Oxobutanoate + Ammonia (R00996, EC 4.3.1.19). Catalysed by threonine dehydratase: 104745183, 104758958, 104764702.
L-Leucine <=> 4-Methyl-2-oxopentanoate. L-Leucine + 2-Oxoglutarate <=> 4-Methyl-2-oxopentanoate + L-Glutamate (R01090, EC 2.6.1.42). Catalysed by branched-chain amino acid aminotransferase: 104711489, 104727240, 104739613, 104739614, 104739616, 104742544, 104742545, 104744239, 104755218, 104755220, 104757397, 104757398, 104762765, 104768388, 104768401, 104777934, 104777936, 104780791, 104791194.

[Compounds on the reference map, across all species]
Pyruvate; Acetyl-CoA; 2-Oxobutanoate; L-Leucine; 3-Methyl-2-oxobutanoic acid; L-Valine; L-Threonine; 4-Methyl-2-oxopentanoate; L-Isoleucine; (S)-3-Methyl-2-oxopentanoic acid; 2-Methylmaleate; alpha-Isopropylmalate; (R)-2-Methylmalate; 2-Isopropylmaleate; 3-Hydroxy-3-methyl-2-oxobutanoic acid; (2S)-2-Isopropyl-3-oxosuccinate; (R)-2,3-Dihydroxy-3-methylbutanoate; (2R,3S)-3-Isopropylmalate; (S)-2-Aceto-2-hydroxybutanoate; (R)-2,3-Dihydroxy-3-methylpentanoate; (S)-2-Acetolactate; D-erythro-3-Methylmalate; (R)-3-Hydroxy-3-methyl-2-oxopentanoate

[Modules complete in this genome]
Valine/isoleucine biosynthesis, pyruvate => valine / 2-oxobutanoate => isoleucine (M00019)
Isoleucine biosynthesis, threonine => 2-oxobutanoate => isoleucine (M00570)
Leucine biosynthesis, 2-oxoisovalerate => 2-oxoisocaproate (M00432)

[Related pathways]
Glycine, serine and threonine metabolism; Valine, leucine and isoleucine degradation; Pyruvate metabolism
